Organism: Quercus lobata
Source: MapMan bin assignment (PLAZA 5.0)

Atypical quiescin sulfhydryl oxidase (2):
QSOX2, QL01p002329

MapMan bin: Protein modification > cysteine disulfide formation > apoplast
Identifier: 18.12.4
Parent bin: Protein modification > cysteine disulfide formation
Child terms with annotated genes: Protein modification > cysteine disulfide formation > apoplast > atypical quiescin sulfhydryl oxidase (QSOX) (2)
